GMP biosynthesis in Bipolaris sorokiniana ND90Pr

Class: Purine metabolism. Proteins placed by automatic annotation (unreviewed entries).

Sub-pathway: GMP from XMP (L-Gln route)
Step 1 of 1: GMP synthase (glutamine-hydrolyzing) (EC 6.3.5.2). Genes: COCSADRAFT_106380 (M2SQW1)
  XMP + L-glutamine + ATP + H2O = GMP + L-glutamate + AMP + diphosphate + 2 H(+) [RHEA:11680]
